Mannose type O-glycan biosynthesis - Phodopus roborovskii (desert hamster)
KEGG pathway prob00515
Organism: Phodopus roborovskii (desert hamster) (Eukaryotes > Animals > Mammals > Rodents)
Derived from the reference map by orthology, which does not show that the pathway is active here.
Class: Metabolism > Glycan biosynthesis and metabolism

Biosynthesis of mammalian O-mannosyl glycans is initiated by the transfer of mannose from mannose-P-Dol to serine or threonine residue, followed by extensions with N-acetylglucosamine (GlcNAc) and galactose (Gal) to generate core M1, M2 and M3 glycans. Core M1 and M2 glycans can then be further attached by fucose residues, sialic acid terminals and sulfatded glucuroinc acid terminals. Core M3 glycan is involved in the synthesis of alpha-dystroglycan, a heavily glycosylated protein found in muscle and brain tissues. Core M3 glycan contains a tandem repeat of ribitol 5-phosphate (Rbo5P) and -alpha3-GlcA-beta3-Xyl- repeating structures. Defects of genes encoding core glycans and modified core M3 glycans are associated with various congenital diseases, such as muscular dystrophies caused by reduced O-mannosylation of alpha-dystroglycan in skeletal muscles.

O-glycan biosynthesis, mannose type (core M3) (module M00872, complete in this genome):
Step 1: Dolichyl phosphate D-mannose + [Protein]-L-serine => (Man)1 (Ser/Thr)1. Dolichyl phosphate D-mannose + [Protein]-L-serine <=> Dolichyl phosphate + G13027 (R07620, EC 2.4.1.109). Catalysed by dolichyl-phosphate-mannose-protein mannosyltransferase: Pomt1 (127222758), Pomt2 (127230837).
Step 2: (Man)1 (Ser/Thr)1 => (GlcNAc)1 (Man)1 (Ser/Thr)1. UDP-N-acetyl-D-glucosamine + G13027 <=> UDP + G13087 (R11407, EC 2.4.1.312). Catalysed by protein O-mannose beta-1,4-N-acetylglucosaminyltransferase: Pomgnt2 (127235478).
Step 3: (GlcNAc)1 (Man)1 (Ser/Thr)1 => O-mannose core M3. G13087 + UDP-N-acetyl-D-galactosamine <=> O-mannose core M3 + UDP (R12292, EC 2.4.1.313). Catalysed by beta-1,3-N-acetylgalactosaminyltransferase 2: B3galnt2 (127229762).
Step 4: O-mannose core M3 => Phospho-core M3. O-mannose core M3 + ATP <=> Phospho-core M3 + ADP (R12293, EC 2.7.1.183). Catalysed by glycoprotein-mannosyl O6-kinase: Pomk (127220367).
Step 5: New starting compound: CTP + D-Ribitol 5-phosphate => CDP-ribitol. CTP + D-Ribitol 5-phosphate <=> Diphosphate + CDP-ribitol (R02921, EC 2.7.7.40). Catalysed by D-ribitol-5-phosphate cytidylyltransferase: Crppa (127214841).
Step 6: CDP-ribitol + Phospho-core M3 => (GalNAc)1 (GlcNAc)1 (Man)1 (Rib-ol)1 (P)2 (Ser/Thr)1. Phospho-core M3 + CDP-ribitol <=> G13093 + CMP (R12294, EC 2.7.8.-). Catalysed by fukutin: Fktn (127224697).
Step 7: (GalNAc)1 (GlcNAc)1 (Man)1 (Rib-ol)1 (P)2 (Ser/Thr)1 => (GalNAc)1 (GlcNAc)1 (Man)1 (Rib-ol)2 (P)3 (Ser/Thr)1. G13093 + CDP-ribitol <=> G13094 + CMP (R12295, EC 2.7.8.-). Catalysed by fukutin-related protein: Fkrp (127238585).
Step 8: (GalNAc)1 (GlcNAc)1 (Man)1 (Rib-ol)2 (P)3 (Ser/Thr)1 => (GalNAc)1 (GlcNAc)1 (Man)1 (Rib-ol)2 (Xyl)1 (P)3 (Ser/Thr)1. UDP-D-xylose + G13094 <=> UDP + G13095 (R12244, EC 2.4.2.61). Catalysed by alpha-dystroglycan beta1,4-xylosyltransferase: Rxylt1 (127215699).
Step 9: (GalNAc)1 (GlcNAc)1 (Man)1 (Rib-ol)2 (Xyl)1 (P)3 (Ser/Thr)1 => (GalNAc)1 (GlcA)1 (GlcNAc)1 (Man)1 (Rib-ol)2 (Xyl)1 (P)3 (Ser/Thr)1. G13095 + UDP-D-glucuronate <=> G13096 + UDP (R12296, EC 2.4.1.-). Catalysed by beta-1,4-glucuronyltransferase 1: B4gat1 (127228675).
Step 10: (GalNAc)1 (GlcA)1 (GlcNAc)1 (Man)1 (Rib-ol)2 (Xyl)1 (P)3 (Ser/Thr)1 => (GalNAc)1 (GlcA)1 (GlcNAc)1 (Man)1 (Rib-ol)2 (Xyl)2 (P)3 (Ser/Thr)1. G13096 + UDP-D-xylose <=> G13097 + UDP (R12297, EC 2.4.2.-). Catalysed by glycosyltransferase-like protein LARGE: Large1 (127219695), Large2 (127222220).
Step 11: (GalNAc)1 (GlcA)1 (GlcNAc)1 (Man)1 (Rib-ol)2 (Xyl)2 (P)3 (Ser/Thr)1 => (GalNAc)1 (GlcA)2 (GlcNAc)1 (Man)1 (Rib-ol)2 (Xyl)2 (P)3 (Ser/Thr)1. G13097 + UDP-D-glucuronate <=> G13098 + UDP (R12298, EC 2.4.1.-). Catalysed by glycosyltransferase-like protein LARGE: Large1, Large2.

Further reactions:
  (Man)1 (Ser/Thr)1 => (GlcNAc)1 (Man)1 (Ser/Thr)1. UDP-N-acetyl-D-glucosamine + G13027 <=> UDP + G13026 (R07619, EC 2.4.1.-). Catalysed by beta-1,2-N-acetylglucosaminyltransferase: Pomgnt1 (127225194).
  (GlcNAc)1 (Man)1 (Ser/Thr)1 => (GlcNAc)2 (Man)1 (Ser/Thr)1. UDP-N-acetyl-D-glucosamine + G13026 <=> UDP + G13028 (R07621, EC 2.4.1.-). Catalysed by mannosyl alpha-1,6-glycoprotein beta-1,6-N-acetyl-glucosaminyltransferase, isozyme B: Mgat5b (127219627).

Other genes on the map:
  B3gat1 (127231462): galactosylgalactosylxylosylprotein 3-beta-glucuronosyltransferase 1 isoform X1 [K00735; EC 2.4.1.135]
  St3gal3 (127225245): CMP-N-acetylneuraminate-beta-1,4-galactoside alpha-2,3-sialyltransferase isoform X1 [K00781; EC 2.4.3.6]
  Fut9 (127232565): 4-galactosyl-N-acetylglucosaminide 3-alpha-L-fucosyltransferase 9 [K03663; EC 2.4.1.152]
  Fut4 (127232709): galactoside alpha-1,3-fucosyltransferase 4 [K07632; EC 2.4.1.-]
  B4galt1 (127224511): beta-1,4-galactosyltransferase 1 [K07966; EC 2.4.1.22, 2.4.1.90, 2.4.1.38, 2.4.1.-]
  B4galt2 (127225239): beta-1,4-galactosyltransferase 2 isoform X1 [K07967; EC 2.4.1.22, 2.4.1.90, 2.4.1.38, 2.4.1.-]
  B4galt3 (127223572): beta-1,4-galactosyltransferase 3 isoform X1 [K07968; EC 2.4.1.90, 2.4.1.38, 2.4.1.-]
  Chst10 (127236726): carbohydrate 3-sulfotransferase 10 [K09674; EC 2.8.2.-]
  B3gat2 (127236531): galactosylgalactosylxylosylprotein 3-beta-glucuronosyltransferase 2 [K10157; EC 2.4.1.135]

Modules complete in this genome:
  O-glycan biosynthesis, mannose type (core M3) (M00872)
